Organism: Marixanthomonas ophiurae. Proteins placed by automatic annotation (unreviewed entries).

Member: N-acetylmuramic acid 6-phosphate etherase (EC 4.2.1.126). Genes: murQ (DZ858_10325, A0A3E1Q689)
  N-acetyl-D-muramate 6-phosphate + H2O = N-acetyl-D-glucosamine 6-phosphate + (R)-lactate [RHEA:26410]

Pathway: N-acetylmuramate degradation (amino-sugar metabolism) in Marixanthomonas ophiurae.
